Organism: Solanum tuberosum
Source: MapMan bin assignment (Mercator4 v7, UniTato)

Genes assigned to this bin (1):
- Soltu.DM.03G019300

MapMan bin: Cell wall organisation > pectin > rhamnogalacturonan II > biosynthesis > 2-keto-3-deoxymanno-octulosonic acid (KDO) biosynthesis > D-arabinose-5-phosphate isomerase *(KdsD)
Identifier: 21.3.3.1.2.1
Parent bin: Cell wall organisation > pectin > rhamnogalacturonan II > biosynthesis > 2-keto-3-deoxymanno-octulosonic acid (KDO) biosynthesis
